Alanine, aspartate and glutamate metabolism - Antennarius striatus (striated frogfish)
KEGG pathway astr00250
Organism: Antennarius striatus (striated frogfish) (Eukaryotes > Animals > Fishes > other Teleostei)
The steps and any description are KEGG's general ones. This genome's genes are matched to them by orthology.
Class: Metabolism > Amino acid metabolism

## GABA (gamma-Aminobutyrate) shunt (module M00027, complete in this genome)
1. L-Glutamate => 4-Aminobutanoate. L-Glutamate <=> 4-Aminobutanoate + CO2 (R00261, EC 4.1.1.15). Catalysed by glutamate decarboxylase: gad2 (137587527), 137604801, 137612534.
2. 4-Aminobutanoate <=> Succinate semialdehyde. 4-Aminobutanoate + 2-Oxoglutarate <=> Succinate semialdehyde + L-Glutamate (R01648, EC 2.6.1.19). Catalysed by 4-aminobutyrate aminotransferase / (S)-3-amino-2-methylpropionate transaminase: abat (137609541).
3. Succinate semialdehyde => Succinate. Succinate semialdehyde + NAD+ + H2O <=> Succinate + NADH + H+ (R00713, EC 1.2.1.24). Catalysed by succinate-semialdehyde dehydrogenase: aldh5a1 (137601873).

## Further reactions
- L-Glutamate <=> Ammonia + 2-Oxoglutarate. L-Glutamate + NAD+ + H2O <=> 2-Oxoglutarate + Ammonia + NADH + H+ (R00243, EC 1.4.1.3). Catalysed by glutamate dehydrogenase (NAD(P)+): glud1b (137588294), 137603319.
- L-Glutamate <=> Ammonia + 2-Oxoglutarate. L-Glutamate + NADP+ + H2O <=> 2-Oxoglutarate + Ammonia + NADPH + H+ (R00248, EC 1.4.1.3). Catalysed by glutamate dehydrogenase (NAD(P)+): glud1b, 137603319.
- L-Glutamate => L-Glutamine. ATP + L-Glutamate + Ammonia <=> ADP + Orthophosphate + L-Glutamine (R00253, EC 6.3.1.2). Catalysed by glutamine synthetase: glulb (137598841), 137608493, 137608911, 137612697.
- L-Glutamine => Ammonia + L-Glutamate. L-Glutamine + H2O <=> L-Glutamate + Ammonia (R00256, EC 3.5.1.2, 6.3.5.5). Catalysed by glutaminase: 137591340, glsl (137593905), glsb (137604606), 137610002; carbamoyl-phosphate synthase / aspartate carbamoyltransferase / dihydroorotase: cad (137613573).
- Ammonia => Carbamoyl phosphate. 2 ATP + Ammonia + CO2 + H2O <=> 2 ADP + Orthophosphate + Carbamoyl phosphate (R00149, EC 6.3.4.16). Catalysed by carbamoyl-phosphate synthase (ammonia): cps1 (137604783).
- L-Glutamine => Carbamoyl phosphate. 2 ATP + L-Glutamine + HCO3- + H2O <=> 2 ADP + Orthophosphate + L-Glutamate + Carbamoyl phosphate (R00575, EC 6.3.5.5). Catalysed by carbamoyl-phosphate synthase / aspartate carbamoyltransferase / dihydroorotase: cad.
- 2-Oxoglutaramate => 2-Oxoglutarate. 2-Oxoglutaramate + H2O <=> 2-Oxoglutarate + Ammonia (R00269, EC 3.5.1.3). Catalysed by omega-amidase: nit2 (137598719).
- L-Glutamine => D-Glucosamine 6-phosphate. L-Glutamine + D-Fructose 6-phosphate <=> L-Glutamate + D-Glucosamine 6-phosphate (R00768, EC 2.6.1.16). Catalysed by glutamine---fructose-6-phosphate transaminase (isomerizing): 137592391, gfpt2 (137602993).
- L-Glutamine => 5-Phosphoribosylamine. 5-Phosphoribosylamine + Diphosphate + L-Glutamate <=> L-Glutamine + 5-Phospho-alpha-D-ribose 1-diphosphate + H2O (R01072, EC 2.4.2.14). Catalysed by amidophosphoribosyltransferase: ppat (137599231).
- (S)-1-Pyrroline-5-carboxylate <=> L-Glutamate. (S)-1-Pyrroline-5-carboxylate + NAD+ + 2 H2O <=> L-Glutamate + NADH + H+ (R00707, EC 1.2.1.88). Catalysed by 1-pyrroline-5-carboxylate dehydrogenase: aldh4a1 (137595515).
- (S)-1-Pyrroline-5-carboxylate <=> L-Glutamate. (S)-1-Pyrroline-5-carboxylate + NADP+ + 2 H2O <=> L-Glutamate + NADPH + H+ (R00708, EC 1.2.1.88). Catalysed by 1-pyrroline-5-carboxylate dehydrogenase: aldh4a1.
- Citrate => beta-Citryl-L-glutamate. ATP + Citrate + L-Glutamate <=> ADP + Orthophosphate + beta-Citryl-L-glutamate (R10677, EC 6.3.1.17). Catalysed by beta-citrylglutamate/N-acetylaspartylglutamate synthase: rimkla (137611234).
- L-Alanine <=> Pyruvate. L-Alanine + 2-Oxoglutarate <=> Pyruvate + L-Glutamate (R00258, EC 2.6.1.2). Catalysed by alanine transaminase: 137598661, gpt2 (137599123), 137612017, gpt (137612158), si:ch211-217a12.1 (137614277).
- L-Alanine => Pyruvate. L-Alanine + Glyoxylate <=> Pyruvate + Glycine (R00369, EC 2.6.1.44). Catalysed by alanine-glyoxylate transaminase / (R)-3-amino-2-methylpropionate-pyruvate transaminase: 137608597, 137608749, 137608821; alanine-glyoxylate transaminase / serine-glyoxylate transaminase / serine-pyruvate transaminase: agxta (137599491), agxtb (137612429).
- 2-Oxosuccinamate => Oxaloacetate. 2-Oxosuccinamate + H2O <=> Oxaloacetate + Ammonia (R00348, EC 3.5.1.3). Catalysed by omega-amidase: nit2.
- L-Aspartate <=> Oxaloacetate. L-Aspartate + 2-Oxoglutarate <=> Oxaloacetate + L-Glutamate (R00355, EC 2.6.1.1). Catalysed by aspartate aminotransferase, cytoplasmic: got1l1 (137592568), 137600290, got1 (137603775); aspartate aminotransferase, mitochondrial: got2b (137598557).
- L-Aspartate => Oxaloacetate. L-Aspartate + H2O + Oxygen <=> Oxaloacetate + Ammonia + Hydrogen peroxide (R00357, EC 1.4.3.2). Catalysed by L-amino-acid oxidase: il4i1 (137596971).
- D-Aspartate => Oxaloacetate. D-Aspartate + H2O + Oxygen <=> Oxaloacetate + Ammonia + Hydrogen peroxide (R00359, EC 1.4.3.1). Catalysed by D-aspartate oxidase: 137611458, 137611460, 137611461.
- L-Asparagine => L-Aspartate. L-Asparagine + H2O <=> L-Aspartate + Ammonia (R00485, EC 3.5.1.1). Catalysed by L-asparaginase / beta-aspartyl-peptidase: si:dkey-103j14.5 (137604096), 137604099, 137604100, asrgl1 (137604206).
- L-Aspartate => N-Acetyl-L-aspartate. Acetyl-CoA + L-Aspartate <=> CoA + N-Acetyl-L-aspartate (R00487, EC 2.3.1.17). Catalysed by aspartate N-acetyltransferase: aspnat (137590826).
- N-Acetyl-L-aspartate => L-Aspartate. N-Acetyl-L-aspartate + H2O <=> Acetate + L-Aspartate (R00488, EC 3.5.1.15). Catalysed by aspartoacylase: aspa (137605843).
- L-Aspartate <=> L-Asparagine. ATP + L-Aspartate + L-Glutamine + H2O <=> AMP + Diphosphate + L-Asparagine + L-Glutamate (R00578, EC 6.3.5.4). Catalysed by asparagine synthase (glutamine-hydrolysing): 137607253, 137607783, 137607859, 137607860.
- L-Aspartate => N6-(1,2-Dicarboxyethyl)-AMP. GTP + IMP + L-Aspartate <=> GDP + Orthophosphate + N6-(1,2-Dicarboxyethyl)-AMP (R01135, EC 6.3.4.4). Catalysed by adenylosuccinate synthase: adss2 (137604136), adss2l (137605963), adss1 (137610790).
- N6-(1,2-Dicarboxyethyl)-AMP => Fumarate. N6-(1,2-Dicarboxyethyl)-AMP <=> Fumarate + AMP (R01083, EC 4.3.2.2). Catalysed by adenylosuccinate lyase: adsl (137609603).
- L-Aspartate => N-Carbamoyl-L-aspartate. Carbamoyl phosphate + L-Aspartate <=> Orthophosphate + N-Carbamoyl-L-aspartate (R01397, EC 2.1.3.2). Catalysed by carbamoyl-phosphate synthase / aspartate carbamoyltransferase / dihydroorotase: cad.
- L-Aspartate => N-(L-Arginino)succinate. ATP + L-Citrulline + L-Aspartate <=> AMP + Diphosphate + N-(L-Arginino)succinate (R01954, EC 6.3.4.5). Catalysed by argininosuccinate synthase: ass1 (137608611).
- N-(L-Arginino)succinate => Fumarate. N-(L-Arginino)succinate <=> Fumarate + L-Arginine (R01086, EC 4.3.2.1). Catalysed by argininosuccinate lyase: asl (137606271).
- N-Acetyl-L-aspartate => N-Acetylaspartylglutamate. ATP + N-Acetyl-L-aspartate + L-Glutamate <=> ADP + Orthophosphate + N-Acetylaspartylglutamate (R10678, EC 6.3.2.41). Catalysed by beta-citrylglutamate/N-acetylaspartylglutamate synthase: rimkla.

## Modules complete in this genome
- GABA (gamma-Aminobutyrate) shunt (M00027)
